Heme O biosynthesis in Paenibacillus protaetiae

Class: Porphyrin-containing compound metabolism. Proteins placed by automatic annotation (unreviewed entries).

Sub-pathway: heme O from protoheme
Step 1 of 1: heme o synthase (EC 2.5.1.141). Genes: ctaB (ET464_19290, A0A4P6F4T4)
  heme b + (2E,6E)-farnesyl diphosphate + H2O = Fe(II)-heme o + diphosphate [RHEA:28070]
